Pathway: Starch and sucrose metabolism - Kosakonia oryzendophytica
KEGG pathway koo00500
Organism: Kosakonia oryzendophytica (Prokaryotes > Bacteria > Enterobacteria > Kosakonia)
The steps and any description are KEGG's general ones. This genome's genes are matched to them by orthology.
Only part of this genome's gene assignments is listed here.
Class: Metabolism > Carbohydrate metabolism

[Trehalose biosynthesis, D-glucose-1P => trehalose (module M00565, complete in this genome)]
Step 1: D-Glucose 1-phosphate => ADP-glucose. ATP + D-Glucose 1-phosphate <=> Diphosphate + ADP-glucose (R00948, EC 2.7.7.27). Catalysed by glucose-1-phosphate adenylyltransferase: glgC (O9K67_01865).
Step 2: ADP-glucose => Amylose. ADP-glucose + Amylose <=> ADP + Amylose (R02421, EC 2.4.1.21). Catalysed by starch synthase: glgA (O9K67_01870).
Step 3: Amylose <=> Starch (R02110, EC 2.4.1.18). Catalysed by 1,4-alpha-glucan branching enzyme: glgB (O9K67_01855).
Step 4: Starch => Maltodextrin. Starch + n H2O <=> (n+1) Maltodextrin (R11261, EC 3.2.1.68). Catalysed by isoamylase: glgX (O9K67_12905).
Step 5: Maltodextrin <=> 1-alpha-D-[(1->4)-alpha-D-Glucosyl](n-1)-alpha-D-glucopyranoside (R01824, EC 5.4.99.15). Catalysed by (1->4)-alpha-D-glucan 1-alpha-D-glucosylmutase: treY (O9K67_12910).
Step 6: 1-alpha-D-[(1->4)-alpha-D-Glucosyl](n-1)-alpha-D-glucopyranoside => alpha,alpha-Trehalose. 1-alpha-D-[(1->4)-alpha-D-Glucosyl](n-1)-alpha-D-glucopyranoside + H2O <=> alpha,alpha-Trehalose + Maltodextrin (R11256, EC 3.2.1.141). Catalysed by maltooligosyltrehalose trehalohydrolase: treZ (O9K67_12915).

[Glycogen degradation, glycogen => glucose-6P (module M00855, complete in this genome)]
Step 1: Starch => D-Glucose 1-phosphate. Starch + Orthophosphate <=> Amylose + D-Glucose 1-phosphate (R02111, EC 2.4.1.1). Catalysed by glycogen phosphorylase: glgP (O9K67_01875), malP (O9K67_01910); 4-alpha-glucanotransferase: malQ (O9K67_01915); glycogen debranching enzyme: glgX (O9K67_01860).
Step 2: D-Glucose 1-phosphate <=> D-Glucose 6-phosphate (R08639, EC 5.4.2.2). Catalysed by phosphoglucomutase: pgm (O9K67_17300).

[Further reactions]
  D-Glucose 1-phosphate => UDP-glucose. UTP + D-Glucose 1-phosphate <=> Diphosphate + UDP-glucose (R00289, EC 2.7.7.9). Catalysed by UTP--glucose-1-phosphate uridylyltransferase: galU (O9K67_04390), galF (O9K67_08630), galU (O9K67_11450).
  D-Glucose => D-Glucose 6-phosphate. ATP + D-Glucose <=> ADP + D-Glucose 6-phosphate (R00299, EC 2.7.1.2). Catalysed by glucokinase: glk (O9K67_07435).
  D-Glucose 6-phosphate <=> D-Fructose 6-phosphate (R00771, EC 5.3.1.9). Catalysed by glucose-6-phosphate isomerase: pgi (O9K67_23095).
  UDP-glucose + D-Glucose 6-phosphate => alpha,alpha'-Trehalose 6-phosphate. UDP-glucose + alpha-D-Glucose 6-phosphate <=> UDP + alpha,alpha'-Trehalose 6-phosphate (R02737, EC 2.4.1.15). Catalysed by trehalose 6-phosphate synthase: otsA (O9K67_09890).
  alpha,alpha'-Trehalose 6-phosphate => D-Glucose + D-Glucose 6-phosphate. H2O + alpha,alpha'-Trehalose 6-phosphate <=> D-Glucose + D-Glucose 6-phosphate (R00837, EC 3.2.1.93). Catalysed by trehalose-6-phosphate hydrolase: treC (O9K67_21960).
  alpha,alpha'-Trehalose 6-phosphate => alpha,alpha-Trehalose. alpha,alpha'-Trehalose 6-phosphate + H2O <=> alpha,alpha-Trehalose + Orthophosphate (R02778, EC 3.1.3.12). Catalysed by trehalose 6-phosphate phosphatase: otsB (O9K67_09885).
  alpha,alpha-Trehalose => alpha,alpha'-Trehalose 6-phosphate. alpha,alpha-Trehalose + Protein N(pi)-phospho-L-histidine <=> alpha,alpha'-Trehalose 6-phosphate + Protein histidine (R02780, EC 2.7.1.201). Catalysed by sugar PTS system EIIA component: crr (O9K67_07040); trehalose PTS system EIIBC or EIIBCA component: treB (O9K67_21955).
  Cellobiose => D-Glucose. Cellobiose + H2O <=> 2 D-Glucose (R00306, EC 3.2.1.21). Catalysed by beta-glucosidase: bglX (O9K67_08340).
  Cellobiose => 6-Phospho-beta-D-glucosyl-(1,4)-D-glucose. Protein N(pi)-phospho-L-histidine + Cellobiose <=> Protein histidine + 6-Phospho-beta-D-glucosyl-(1,4)-D-glucose (R11172, EC 2.7.1.205). Catalysed by cellobiose PTS system EIIB component: O9K67_00190, O9K67_23295; cellobiose PTS system EIIC component: O9K67_00185.
  6-Phospho-beta-D-glucosyl-(1,4)-D-glucose => D-Glucose 6-phosphate + D-Glucose. 6-Phospho-beta-D-glucosyl-(1,4)-D-glucose + H2O <=> D-Glucose + D-Glucose 6-phosphate (R00839, EC 3.2.1.86). Catalysed by 6-phospho-beta-glucosidase: O9K67_05005; 6-phospho-beta-glucosidase: O9K67_00180, O9K67_04175, O9K67_04555, O9K67_05240, ascB (O9K67_08295), ascB (O9K67_16840).
  Cellodextrin => Cellobiose + D-Glucose. Cellodextrin + (n-2) H2O <=> (n-2) D-Glucose + Cellobiose (R02887, EC 3.2.1.21). Catalysed by beta-glucosidase: bglX.
  Starch <=> Dextrin + Maltose (R02112, EC 3.2.1.1). Catalysed by alpha-amylase: amyA (O9K67_09645).
  Maltose => D-Glucose. Maltose + H2O <=> 2 D-Glucose (R00028, EC 3.2.1.20). Catalysed by alpha-glucosidase: O9K67_16695, malZ (O9K67_19415).
  Maltose => Maltose 6'-phosphate. Protein N(pi)-phospho-L-histidine + Maltose <=> Protein histidine + Maltose 6'-phosphate (R04111, EC 2.7.1.208). Catalysed by sugar PTS system EIIA component: crr.
  Maltose => D-Glucose + Amylose. Amylose + n D-Glucose <=> n Maltose (R05196, EC 2.4.1.25). Catalysed by 4-alpha-glucanotransferase: malQ.
  Maltodextrin => Maltose. Maltodextrin + H2O <=> Maltose (R11262, EC 3.2.1.1). Catalysed by alpha-amylase: amyA.
  Sucrose => D-Glucose + D-Fructose. Sucrose + H2O <=> D-Fructose + D-Glucose (R00801, EC 3.2.1.20). Catalysed by alpha-glucosidase: O9K67_16695, malZ.
  D-Fructose => D-Fructose 6-phosphate. ATP + D-Fructose <=> ADP + D-Fructose 6-phosphate (R00760, EC 2.7.1.4). Catalysed by fructokinase: O9K67_05570, mak (O9K67_19455).
  UDP-glucose => Cellulose. UDP-glucose + Cellulose <=> UDP + Cellulose (R02889, EC 2.4.1.12). Catalysed by cellulose synthase (UDP-forming): bcsA (O9K67_00985), bcsA (O9K67_01035), bcsA (O9K67_04415).
  beta-D-Glucoside => D-Glucose. beta-D-Glucoside + H2O <=> D-Glucose + ROH (R03527, EC 3.2.1.21). Catalysed by beta-glucosidase: bglX.

[Modules complete in this genome]
  Trehalose biosynthesis, D-glucose-1P => trehalose (M00565)
  Glycogen degradation, glycogen => glucose-6P (M00855)
  Glycogen biosynthesis, glucose-1P => glycogen/starch (M00854)
